Pathway: Phosphonate and phosphinate metabolism - Lycium barbarum (goji berry)
KEGG pathway lbb00440
Organism: Lycium barbarum (goji berry) (Eukaryotes > Plants > Eudicots > Nightshade family)
The steps and any description are KEGG's general ones. This genome's genes are matched to them by orthology.
Class: Metabolism > Metabolism of other amino acids

[Reactions]
* 2-Aminoethylphosphonate => CMP-2-aminoethylphosphonate. CTP + 2-Aminoethylphosphonate <=> Diphosphate + CMP-2-aminoethylphosphonate (R04247, EC 2.7.7.14). Catalysed by ethanolamine-phosphate cytidylyltransferase: 132603282, 132640594, 132606700.
* CMP-2-aminoethylphosphonate => Diacylglyceryl-2-aminoethylphosphonate. CMP-2-aminoethylphosphonate + 1,2-Diacyl-sn-glycerol <=> CMP + Diacylglyceryl-2-aminoethylphosphonate (R04920, EC 2.7.8.1). Catalysed by ethanolaminephosphotransferase: 132641874.
* N-Trimethyl-2-aminoethylphosphonate => CMP-N-trimethyl-2-aminoethylphosphonate. CTP + N-Trimethyl-2-aminoethylphosphonate <=> Diphosphate + CMP-N-trimethyl-2-aminoethylphosphonate (R02590, EC 2.7.7.15). Catalysed by choline-phosphate cytidylyltransferase: 132621233, 132640879.
